EMBL GEMs Nakamurella panacisegetis P4 7 KCTC 19426 CECT 7604: Valine, leucine and isoleucine degradation
Organism: Nakamurella panacisegetis P4 7 KCTC 19426 CECT 7604
5 reactions and 2 genes.
The model file names no subsystems; reactions are grouped by the subsystem or pathway that their identifiers have in BiGG, VMH, KEGG or MetaCyc, so a group may be only a fragment of its pathway.

reaction | equation | compartment | EC | gene rule | PMID
3-hydroxyacyl-CoA dehydratase (3-hydroxyisobutyryl-CoA) (mitochondria) | H2O + 2-Methylprop-2-enoyl-CoA → (S)-3-Hydroxyisobutyryl-CoA | cytosol | 4.2.1.17 | - | -
2 Methylprop 2 enoyl CoA  2 Methylbut 2 enoyl CoA | H2O + Trans-2-Methylbut-2-enoyl-CoA ⇌ (S)-3-Hydroxy-2-methylbutyryl-CoA | cytosol | 4.2.1.17 | WP_090475499.1 | -
3 hydroxyacyl CoA dehydrogenase  2 Methylacetoacetyl CoA | Nicotinamide adenine dinucleotide + (S)-3-Hydroxy-2-methylbutyryl-CoA ⇌ H+ + Nicotinamide adenine dinucleotide - reduced + 2-Methyl-3-acetoacetyl-CoA | cytosol | 1.1.1.35 | - | -
2-Methylacetyl-CoA thiolase | Coenzyme A + 2-Methyl-3-acetoacetyl-CoA → Acetyl-CoA + Propanoyl-CoA | cytosol | 2.3.1.9 | WP_090475475.1 | -
2-oxoisovalerate dehydrogenase (acylating; 3-methyl-2-oxopentanoate) | (S)-3-Methyl-2-oxopentanoate + Coenzyme A + Nicotinamide adenine dinucleotide → CO2 + Nicotinamide adenine dinucleotide - reduced + 2-Methylbutanoyl-CoA | cytosol | 1.2.1.25 | - | -